Na+-translocating NADH dehydrogenase in Nitratireductor OM-1

Genome GCF_003296175.1 (Alphaproteobacteria); 6 of 7 orthologous groups present.

- NqrA, Na+-transporting NADH:ubiquinone oxidoreductase, subunit NqrA (COG1726; EC 7.2.1.1): DEJ54_RS21920 (WP_113156874.1, 423 aa)
- NqrB, Na+-transporting NADH:ubiquinone oxidoreductase, subunit NqrB (COG1805; EC 7.2.1.1): DEJ54_RS21915 (WP_113156873.1, 258 aa)
- NqrC, Na+-transporting NADH:ubiquinone oxidoreductase, subunit NqrC (COG2869; EC 7.2.1.1): DEJ54_RS21910 (WP_113156872.1, 266 aa)
- NqrD, Na+-transporting NADH:ubiquinone oxidoreductase, subunit NqrD (COG1347; EC 7.2.1.1): DEJ54_RS21905 (WP_113156871.1, 221 aa)
- NqrE, Na+-transporting NADH:ubiquinone oxidoreductase, subunit NqrE (COG2209; EC 7.2.1.1): DEJ54_RS21900 (WP_113156870.1, 203 aa)
- NqrF, Na+-transporting NADH:ubiquinone oxidoreductase, subunit NqrF (COG2871; EC 7.2.1.1): DEJ54_RS21895 (WP_113156869.1, 406 aa)
Not found in this genome: NqrM (COG2991)
